# Protein processing in endoplasmic reticulum - Mycolicibacterium anyangense
KEGG pathway many04141
Organism: Mycolicibacterium anyangense (Prokaryotes > Bacteria > Actinomycetota > Mycolicibacterium)
The steps and any description are KEGG's general ones. This genome's genes are matched to them by orthology.
Class: Genetic Information Processing > Folding, sorting and degradation

The endoplasmic reticulum (ER) is a subcellular organelle where proteins are folded with the help of lumenal chaperones. Newly synthesized peptides enter the ER via the sec61 pore and are glycosylated. Correctly folded proteins are packaged into transport vesicles that shuttle them to the Golgi complex. Misfolded proteins are retained within the ER lumen in complex with molecular chaperones. Proteins that are terminally misfolded bind to BiP and are directed toward degradation through the proteasome in a process called ER-associated degradation (ERAD). Accumulation of misfolded proteins in the ER causes ER stress and activates a signaling pathway called the unfolded protein response (UPR). In certain severe situations, however, the protective mechanisms activated by the UPR are not sufficient to restore normal ER function and cells die by apoptosis.

Genes:
MANY_02690: hypothetical protein [K13525]
MANY_29800: heat-shock protein Hsp20 [K13993]
